Organism: Limosilactobacillus reuteri sub reuteri DSM 20016, genome GCF_000016825.1 (Bacilli); 3 of 4 orthologous groups of one pathway present.

- ProB, Glutamate 5-kinase (COG0263; EC 2.7.2.11): LREU_RS01810 (WP_003667411.1, 262 aa)
- ProA, Gamma-glutamyl phosphate reductase (COG0014; EC 1.2.1.41): LREU_RS01805 (WP_011953397.1, 414 aa)
- ProC, Pyrroline-5-carboxylate reductase (COG0345; EC 1.5.1.2): LREU_RS00175 (WP_003669531.1, 270 aa), LREU_RS01800 (WP_003667406.1, 257 aa)
Not found in this genome: OCDMu (COG2423)

Pathway or system: Proline biosynthesis.
